CDCP1
Organism: Pan troglodytes

Ligands in cell-cell communication lists:
1. BMP4: listed by ConnectomeDB2025; inferred from the human pair; PMID 31302030
2. TGFB1: listed by ConnectomeDB2025; inferred from the human pair; PMID 31302030